Thiamine diphosphate biosynthesis in Pseudoalteromonas rubra

Class: Cofactor biosynthesis. Proteins placed by automatic annotation (unreviewed entries).

Sub-pathway: thiamine phosphate from 4-amino-2-methyl-5-diphosphomethylpyrimidine and 4-methyl-5-(2-phosphoethyl)-thiazole
Step 1 of 1: thiamine phosphate synthase (EC 2.5.1.3). Genes: thiE (TW77_10675, A0A0F4QPI5)
  2-[(2R,5Z)-2-carboxy-4-methylthiazol-5(2H)-ylidene]ethyl phosphate + 4-amino-2-methyl-5-(diphosphooxymethyl)pyrimidine + 2 H(+) = thiamine phosphate + CO2 + diphosphate [RHEA:47844]
  4-methyl-5-(2-phosphooxyethyl)-thiazole + 4-amino-2-methyl-5-(diphosphooxymethyl)pyrimidine + H(+) = thiamine phosphate + diphosphate [RHEA:22328]
  2-(2-carboxy-4-methylthiazol-5-yl)ethyl phosphate + 4-amino-2-methyl-5-(diphosphooxymethyl)pyrimidine + 2 H(+) = thiamine phosphate + CO2 + diphosphate [RHEA:47848]

Sub-pathway: thiamine diphosphate from thiamine phosphate
Step 1 of 1: thiamine-phosphate kinase (EC 2.7.4.16). Genes: thiL (TW77_20675, A0A0F4QH77)
  thiamine phosphate + ATP = thiamine diphosphate + ADP [RHEA:15913]

Not placed at a step:
Member: tRNA uracil 4-sulfurtransferase (EC 2.8.1.4). Genes: thiI (TW77_12960, A0A0F4QLV1)
  [ThiI sulfur-carrier protein]-S-sulfanyl-L-cysteine + a uridine in tRNA + 2 reduced [2Fe-2S]-[ferredoxin] + ATP + H(+) = [ThiI sulfur-carrier protein]-L-cysteine + a 4-thiouridine in tRNA + 2 oxidized [2Fe-2S]-[ferredoxin] + AMP + diphosphate [RHEA:24176]
  [ThiS sulfur-carrier protein]-C-terminal Gly-Gly-AMP + S-sulfanyl-L-cysteinyl-[cysteine desulfurase] + AH2 = [ThiS sulfur-carrier protein]-C-terminal-Gly-aminoethanethioate + L-cysteinyl-[cysteine desulfurase] + A + AMP + 2 H(+) [RHEA:43340]
Member: phosphomethylpyrimidine synthase (EC 4.1.99.17). Genes: thiC (TW77_10655, A0A0F4QRE6)
  5-amino-1-(5-phospho-beta-D-ribosyl)imidazole + S-adenosyl-L-methionine = 4-amino-2-methyl-5-(phosphooxymethyl)pyrimidine + CO + 5'-deoxyadenosine + formate + L-methionine + 3 H(+) [RHEA:24840]
Member: thiazole synthase (EC 2.8.1.10). Genes: thiG (TW77_10670, A0A0F4QPE6)
  [ThiS sulfur-carrier protein]-C-terminal-Gly-aminoethanethioate + 2-iminoacetate + 1-deoxy-D-xylulose 5-phosphate = [ThiS sulfur-carrier protein]-C-terminal Gly-Gly + 2-[(2R,5Z)-2-carboxy-4-methylthiazol-5(2H)-ylidene]ethyl phosphate + 2 H2O + H(+) [RHEA:26297]
